Organism: Mus musculus (translated from human by orthology)
Evidence: text mining, prediction, high-throughput screens or automatic expansion of pathway diagrams; not curated as such by hand

Text-mined or predicted regulation:
Transcription factors without a cited paper, each regulates transcription of [this gene product]: Batf [ENCODE-proximal]; Mbd2 [ReMap, DoRothEA confidence D]

Target: Gpr25
Identifier: P0C5I1
Protein name: C-X-C chemokine receptor GPR25